Organism: Rubripirellula lacrimiformis K22.7, genome GCF_007741535.1 (Planctomycetota); 3 of 4 orthologous groups of one pathway present.

- FhaC, Two-partner (type Vb) secretion system  protein, HlyB/FhaC/ShlB/HecB family (COG2831): K227x_RS24800 (WP_218933506.1, 590 aa), K227x_RS25935 (WP_246146279.1, 588 aa)
- TamB, Autotransporter translocation and assembly protein TamB (COG2911): K227x_RS23330 (WP_145173542.1, 1084 aa)
- Hia, Type Vc autotransporter adhesin, Ata/Hia family (COG5295): K227x_RS25925 (WP_246146889.1, 3799 aa)
Not found in this genome: EstA (COG5571)

Pathway or system: Type V secretion system.
